MapMan bin: Secondary metabolism > terpenoids > terpenoid synthesis > carotenoid metabolism > xanthophyll synthesis > ZEP zeaxanthin epoxidase
Species: Ostreococcus lucimarinus
Database: MapMan bin assignment (Mercator4 X4, Ensembl Plants 39)
Identifier: 9.1.3.4.8.4
Parent bin: Secondary metabolism > terpenoids > terpenoid synthesis > carotenoid metabolism > xanthophyll synthesis

Genes assigned to this bin (1):
- ZEP (zeaxanthin epoxidase (ABA1) (NPQ2))
